Tetrahydrofolate biosynthesis in Phenylobacterium soli

Class: Cofactor biosynthesis. Proteins placed by automatic annotation (unreviewed entries).

Sub-pathway: 2-amino-4-hydroxy-6-hydroxymethyl-7,8-dihydropteridine diphosphate from 7,8-dihydroneopterin triphosphate
Step 3 of 4: dihydroneopterin aldolase (EC 4.1.2.25). Genes: folB (DJ017_07075, A0A328AR91)
  7,8-dihydroneopterin = 6-hydroxymethyl-7,8-dihydropterin + glycolaldehyde [RHEA:10540]

Sub-pathway: 7,8-dihydrofolate from 2-amino-4-hydroxy-6-hydroxymethyl-7,8-dihydropteridine diphosphate and 4-aminobenzoate
Step 2 of 2: tetrahydrofolate synthase (EC 6.3.2.17); dihydrofolate synthase (EC 6.3.2.12). Genes: DJ017_02315 (A0A328AEZ0)
  (6S)-5,6,7,8-tetrahydrofolyl-(gamma-L-Glu)(n) + L-glutamate + ATP = (6S)-5,6,7,8-tetrahydrofolyl-(gamma-L-Glu)(n+1) + ADP + phosphate + H(+) [RHEA:10580]
  7,8-dihydropteroate + L-glutamate + ATP = 7,8-dihydrofolate + ADP + phosphate + H(+) [RHEA:23584]
  (6R)-5,10-methylenetetrahydrofolyl-(gamma-L-Glu)(n) + L-glutamate + ATP = (6R)-5,10-methylenetetrahydrofolyl-(gamma-L-Glu)(n+1) + ADP + phosphate + H(+) [RHEA:51912]
  10-formyltetrahydrofolyl-(gamma-L-Glu)(n) + L-glutamate + ATP = 10-formyltetrahydrofolyl-(gamma-L-Glu)(n+1) + ADP + phosphate + H(+) [RHEA:51904]

Sub-pathway: 5,6,7,8-tetrahydrofolate from 7,8-dihydrofolate
Step 1 of 1: dihydrofolate reductase (EC 1.5.1.3). Genes: DJ017_08520 (A0A328AI18)
  (6S)-5,6,7,8-tetrahydrofolate + NADP(+) = 7,8-dihydrofolate + NADPH + H(+) [RHEA:15009]

Not placed at a step:
Other members. Genes: folK (DJ017_13845, A0A328ARE6)
